Organism: Armadillidium nasatum. Proteins placed by automatic annotation (unreviewed entries).

Other members. Genes: LIPT1 (Anas_10124, A0A5N5TA34)

Pathway: protein lipoylation via exogenous pathway (protein modification) in Armadillidium nasatum.
